# Vesicle trafficking > ER export trafficking > vesicle tethering

Organism: Oryza brachyantha
Source: MapMan bin assignment (PLAZA 5.0)

Vesicle trafficking > ER export trafficking > vesicle tethering > TRAPP-I tethering complex (8):
LOC102705164 LOC102705460 LOC102705577 LOC102707746 LOC102707987 LOC102720872 OB01G27150 OB04G21280

Identifier: 22.1.3
Parent bin: Vesicle trafficking > ER export trafficking
Child terms with annotated genes: Vesicle trafficking > ER export trafficking > vesicle tethering > TRAPP-I tethering complex (8)
